Organism: Rissa tridactyla. Proteins placed by automatic annotation (unreviewed entries).

Sub-pathway: dimethylallyl diphosphate from isopentenyl diphosphate
Step 1 of 1: isopentenyl-diphosphate Delta-isomerase (EC 5.3.3.2). Genes: Idi1 (RISTRI_R10781, A0A7L3SJX4)
  isopentenyl diphosphate = dimethylallyl diphosphate [RHEA:23284]

Pathway: dimethylallyl diphosphate biosynthesis (isoprenoid biosynthesis) in Rissa tridactyla.
